Anaplerotic Reactions in Aspergillus fumigatus
Subsystem of Afu_draft (panAsp-GEM), a genome-scale metabolic model of Aspergillus fumigatus. It holds 10 reactions and 7 genes.
The model file names no subsystems; reactions are grouped by the subsystem or pathway that their identifiers have in BiGG, VMH, KEGG or MetaCyc, so a group may be only a fragment of its pathway.

- H2O + oxaloacetate + propionyl-CoA => coenzyme A + 2-Methylcitrate in the mitochondrion. propanoyl-CoA:oxaloacetate C-propanoyltransferase (thioester-hydrolysing, 1-carboxyethyl-forming); 2-methylcitrate oxaloacetate-lyase (EC 2.3.3.5), encoded by cluster_6474. Rhea 23783; KEGG R00931; MetaNetX MNXR101417.
- isocitrate => succinate + glyoxylate in the nucleus. isocitrate glyoxylate-lyase (succinate-forming) (EC 4.1.3.1), encoded by cluster_2510 or cluster_5729. Rhea 13248; KEGG R00479.
- isocitrate => succinate + glyoxylate in the cytoplasm. isocitrate glyoxylate-lyase (succinate-forming) (EC 4.1.3.1), encoded by cluster_5729. Rhea 13248; KEGG R00479.
- H2O + glyoxylate + acetyl-CoA => coenzyme A + (S)-malate in the cytoplasm. acetyl-CoA:glyoxylate C-acetyltransferase (thioester-hydrolysing, carboxymethyl-forming); L-Malate glyoxylate-lyase (CoA-acetylating) (EC 2.3.3.9), encoded by cluster_5633. Rhea 18184; KEGG R00472.
- NADP(+) + (S)-malate => NADPH + pyruvate + CO2 in the cytoplasm. (S)-Malate:NADP+ oxidoreductase(oxaloacetate-decarboxylating) (EC 1.1.1.40), encoded by cluster_3673. Rhea 18256; KEGG R00216; MetaNetX MNXR101443.
- H2O + acetyl-CoA + glyoxylate => coenzyme A + (S)-malate in the peroxisome. acetyl-CoA:glyoxylate C-acetyltransferase (thioester-hydrolysing, carboxymethyl-forming); L-Malate glyoxylate-lyase (CoA-acetylating) (EC 2.3.3.9), encoded by cluster_5633. Rhea 18184; KEGG R00472.
- NADP(+) + (S)-malate => NADPH + CO2 + pyruvate in the peroxisome. (S)-Malate:NADP+ oxidoreductase(oxaloacetate-decarboxylating) (EC 1.1.1.40), encoded by cluster_3673. Rhea 18256; KEGG R00216; MetaNetX MNXR101443.
- NAD(+) + (S)-malate => pyruvate + CO2 + NADH in the mitochondrion. (S)-malate:NAD+ oxidoreductase (decarboxylating) (EC 1.1.1.38, 1.1.1.39), encoded by cluster_4413. Rhea 12656; KEGG R00214; MetaNetX MNXR101446.
- (2S,3R)-3-hydroxybutane-1,2,3-tricarboxylate => pyruvate + succinate in the mitochondrion. (2S,3R)-3-hydroxybutane-1,2,3-tricarboxylate pyruvate-lyase (succinate-forming) (EC 4.1.3.30), encoded by cluster_2510. Rhea 16812; KEGG R00409.
- ATP + oxaloacetate => CO2 + ADP + phosphoenolpyruvate in the cytoplasm. ATP:oxaloacetate carboxy-lyase (transphosphorylating;phosphoenolpyruvate-forming) (EC 4.1.1.49), encoded by cluster_4533. Rhea 18620; KEGG R00341.

Genes: cluster_3673, cluster_6474, cluster_2510, cluster_5729, cluster_5633, cluster_4413, cluster_4533